# Coenzyme metabolism > coenzyme A biosynthesis > pantothenate biosynthesis > pantoate:beta-alanine ligase

Organism: Quercus lobata
Source: MapMan bin assignment (PLAZA 5.0)

Genes assigned to this bin (1):
- PANC (pantoate-beta-alanine ligase)

Identifier: 7.4.1.2
Parent bin: Coenzyme metabolism > coenzyme A biosynthesis > pantothenate biosynthesis
